Organism: Diplodia corticola. Proteins placed by automatic annotation (unreviewed entries).

Member: sphingolipid 4-desaturase (EC 1.14.19.17). Genes: BKCO1_11100010 (A0A1J9RLK2)
  an N-acylsphinganine + 2 Fe(II)-[cytochrome b5] + O2 + 2 H(+) = an N-acylsphing-4-enine + 2 Fe(III)-[cytochrome b5] + 2 H2O [RHEA:46544]
Other members. Genes: BKCO1_3700085 (A0A1J9QU79), BKCO1_4100030 (A0A1J9QVR8), BKCO1_3400050 (A0A1J9RK77)

Pathway: sphingolipid metabolism (lipid metabolism) in Diplodia corticola.
